Starch and sucrose metabolism in Bifidobacterium longum subsp infantis BT1
Subsystem of AGORA2 Bifidobacterium longum subsp infantis BT1, a genome-scale metabolic model of Bifidobacterium longum subsp infantis BT1, version 2.01. It holds 19 reactions and 9 genes.

reaction | equation | compartment | EC | gene rule | PMID
1,4-beta-D-Glucan glucohydrolase | cellobiose + Water => 2 D-glucose | cytosol | 3.2.1.21 | Bifidobacterium_longum_subsp_infantis_BT1__.RAST.CDS.604 or Bifidobacterium_longum_subsp_infantis_BT1__.RAST.CDS.1598 or Bifidobacterium_longum_subsp_infantis_BT1__.RAST.CDS.1306 | -
beta-glucosidase (methyl-alpha-D-glucoside) | Water + alpha-Methyl-D-glucoside <=> D-glucose + methanol | cytosol | 3.2.1.21 | Bifidobacterium_longum_subsp_infantis_BT1__.RAST.CDS.604 or Bifidobacterium_longum_subsp_infantis_BT1__.RAST.CDS.1306 or Bifidobacterium_longum_subsp_infantis_BT1__.RAST.CDS.1598 | -
beta-glucosidase | Water + beta-Methylglucoside <=> D-glucose + methanol | cytosol | 3.2.1.21 | Bifidobacterium_longum_subsp_infantis_BT1__.RAST.CDS.1598 or Bifidobacterium_longum_subsp_infantis_BT1__.RAST.CDS.1306 or Bifidobacterium_longum_subsp_infantis_BT1__.RAST.CDS.604 | -
Maltodextrin glucosidase (dextrin) | Dextrin + 5 Water => 6 D-glucose | cytosol | 3.2.1.20 | Bifidobacterium_longum_subsp_infantis_BT1__.RAST.CDS.568 | -
beta-fructofuranosidase | Water + Sucrose 6-phosphate => D-Fructose + D-Glucose 6-phosphate | cytosol | 3.2.1.26 | - | -
glycogen phosphorylase | Glycogen + hydrogenphosphate => D-Glucose 1-phosphate | cytosol | - | Bifidobacterium_longum_subsp_infantis_BT1__.RAST.CDS.700 | -
Isomaltose 6-alpha-D-glucanohydrolase | Water + Isomaltose, Brachiose => 2 D-glucose | cytosol | 3.2.1.10 | Bifidobacterium_longum_subsp_infantis_BT1__.RAST.CDS.568 | -
maltose-6-phosphate hydrolase | Water + Maltose 6-phosphate => D-Glucose 6-phosphate + D-glucose | cytosol | 3.2.1.122 | - | -
maltose trehalose isomerase | Trehalose <=> Maltose | cytosol | 5.4.99.16 | Bifidobacterium_longum_subsp_infantis_BT1__.RAST.CDS.794 | -
Amylomaltase (maltotriose) | Maltose + maltotriose => D-glucose + Maltotetraose | cytosol | 2.4.1.25 | Bifidobacterium_longum_subsp_infantis_BT1__.RAST.CDS.341 or Bifidobacterium_longum_subsp_infantis_BT1__.RAST.CDS.793 | -
Amylomaltase (maltotetraose) | Maltose + Maltotetraose => D-glucose + maltopentaose | cytosol | 2.4.1.25 | Bifidobacterium_longum_subsp_infantis_BT1__.RAST.CDS.341 or Bifidobacterium_longum_subsp_infantis_BT1__.RAST.CDS.793 | -
Amylomaltase (maltopentaose) | Maltose + maltopentaose => D-glucose + Maltohexaose | cytosol | 2.4.1.25 | Bifidobacterium_longum_subsp_infantis_BT1__.RAST.CDS.341 or Bifidobacterium_longum_subsp_infantis_BT1__.RAST.CDS.793 | -
Amylomaltase (maltohexaose) | Maltose + Maltohexaose => D-glucose + maltoheptaose | cytosol | 2.4.1.25 | Bifidobacterium_longum_subsp_infantis_BT1__.RAST.CDS.341 or Bifidobacterium_longum_subsp_infantis_BT1__.RAST.CDS.793 | -
Maltodextrin glucosidase (maltoheptaose) | Water + maltoheptaose => D-glucose + Maltohexaose | cytosol | 3.2.1.1 | Bifidobacterium_longum_subsp_infantis_BT1__.RAST.CDS.568 | -
Maltodextrin glucosidase (maltohexaose) | Water + Maltohexaose => D-glucose + maltopentaose | cytosol | 3.2.1.1 | Bifidobacterium_longum_subsp_infantis_BT1__.RAST.CDS.568 | -
Maltodextrin glucosidase (maltopentaose) | Water + maltopentaose => D-glucose + Maltotetraose | cytosol | 3.2.1.1 | Bifidobacterium_longum_subsp_infantis_BT1__.RAST.CDS.568 | -
Maltodextrin glucosidase (maltotetraose) | Water + Maltotetraose => D-glucose + maltotriose | cytosol | 3.2.1.1 | Bifidobacterium_longum_subsp_infantis_BT1__.RAST.CDS.568 | -
Maltodextrin Glucosidase (Maltotriose) | Water + maltotriose => D-glucose + Maltose | cytosol | 3.2.1.20 | Bifidobacterium_longum_subsp_infantis_BT1__.RAST.CDS.568 | -
Alpha-Glucosidase | Water + Maltose => 2 D-glucose | cytosol | 3.2.1.20 | Bifidobacterium_longum_subsp_infantis_BT1__.RAST.CDS.568 or Bifidobacterium_longum_subsp_infantis_BT1__.RAST.CDS.791 | -

Genes: Bifidobacterium_longum_subsp_infantis_BT1__.RAST.CDS.341, Bifidobacterium_longum_subsp_infantis_BT1__.RAST.CDS.793, Bifidobacterium_longum_subsp_infantis_BT1__.RAST.CDS.604, Bifidobacterium_longum_subsp_infantis_BT1__.RAST.CDS.1598, Bifidobacterium_longum_subsp_infantis_BT1__.RAST.CDS.1306, Bifidobacterium_longum_subsp_infantis_BT1__.RAST.CDS.568, Bifidobacterium_longum_subsp_infantis_BT1__.RAST.CDS.700, Bifidobacterium_longum_subsp_infantis_BT1__.RAST.CDS.791, Bifidobacterium_longum_subsp_infantis_BT1__.RAST.CDS.794